# External stimuli response > biotic stress > pathogen-associated molecular pattern (PAMP) > PTI (pattern-triggered immunity) network > fungal elicitor response > CERK1-LYK5 chitin receptor complex

Organism: Arabidopsis thaliana
Source: MapMan bin assignment (Mercator4 X4, Ensembl Plants 39)

External stimuli response > biotic stress > pathogen-associated molecular pattern (PAMP) > PTI (pattern-triggered immunity) network > fungal elicitor response > CERK1-LYK5 chitin receptor complex > LYK5 component (1):
LYK2

External stimuli response > biotic stress > pathogen-associated molecular pattern (PAMP) > PTI (pattern-triggered immunity) network > fungal elicitor response > CERK1-LYK5 chitin receptor complex > CERK1 component (1):
CERK1

Identifier: 26.6.1.1.2.1
Parent bin: External stimuli response > biotic stress > pathogen-associated molecular pattern (PAMP) > PTI (pattern-triggered immunity) network > fungal elicitor response
Child terms with annotated genes: External stimuli response > biotic stress > pathogen-associated molecular pattern (PAMP) > PTI (pattern-triggered immunity) network > fungal elicitor response > CERK1-LYK5 chitin receptor complex > LYK5 component (1); External stimuli response > biotic stress > pathogen-associated molecular pattern (PAMP) > PTI (pattern-triggered immunity) network > fungal elicitor response > CERK1-LYK5 chitin receptor complex > CERK1 component (1)
